Glutathione metabolism in Acaryochloris thomasi RCC1774

Class: Sulfur metabolism. Proteins placed by automatic annotation (unreviewed entries).

Member: glutathione gamma-glutamate hydrolase (EC 3.4.19.13); gamma-glutamyltransferase (EC 2.3.2.2). Genes: ggt_2 (C1752_02091, A0A2W1JIY9), ggt_1 (C1752_00393, A0A2W1JYE8)
  glutathione + H2O = L-cysteinylglycine + L-glutamate [RHEA:28807]
  an S-substituted glutathione + H2O = an S-substituted L-cysteinylglycine + L-glutamate [RHEA:59468]
  an N-terminal (5-L-glutamyl)-[peptide] + an alpha-amino acid = 5-L-glutamyl amino acid + an N-terminal L-alpha-aminoacyl-[peptide] [RHEA:23904]
